L-lysine degradation via saccharopine pathway in Magnetovibrio blakemorei

Class: Amino-acid degradation. Proteins placed by automatic annotation (unreviewed entries).

Sub-pathway: glutaryl-CoA from L-lysine
Step 6 of 6: dihydrolipoyllysine-residue succinyltransferase (EC 2.3.1.61). Genes: BEN30_03390 (A0A1E5QAW0)
  N(6)-[(R)-dihydrolipoyl]-L-lysyl-[protein] + succinyl-CoA = N(6)-[(R)-S(8)-succinyldihydrolipoyl]-L-lysyl-[protein] + CoA [RHEA:15213]
